One subsystem of EMBL GEMs Bartonella doshiae NCTC 12862 ATCC 700133, a genome-scale metabolic model of Bartonella doshiae NCTC 12862 ATCC 700133: 11 reactions and 4 genes.
The model file names no subsystems; reactions are grouped by the subsystem or pathway that their identifiers have in BiGG, VMH, KEGG or MetaCyc, so a group may be only a fragment of its pathway.

1. Acetolactate synthase, EC 2.2.1.6
   H+ + 2 Pyruvate => (S)-2-Acetolactate + CO2  (cytosol)

2. Ketol-acid reductoisomerase (2,3-dihydroxy-3-methylbutanoate), EC 1.1.1.86
   (R)-2,3-Dihydroxy-3-methylbutanoate + NADP+ <=> (S)-2-Acetolactate + H+ + NADPH  (cytosol)
   Genes: WP_004855793.1

3. Dihydroxy-acid dehydratase (2,3-dihydroxy-3-methylbutanoate), EC 4.2.1.9
   (R)-2,3-Dihydroxy-3-methylbutanoate => 3-Methyl-2-oxobutanoate + H2O  (cytosol)
   Genes: WP_004856121.1

4. Valine transaminase, EC 2.6.1.6
   2-Oxoglutarate + L-Valine <=> 3-Methyl-2-oxobutanoate + L-Glutamate  (cytosol)
   Genes: WP_004855641.1

5. Isoleucine transaminase, EC 2.6.1.42
   2-Oxoglutarate + L-Isoleucine <=> (S)-3-Methyl-2-oxopentanoate + L-Glutamate  (cytosol)
   Genes: WP_004855641.1

6. Leucine transaminase, EC 2.6.1.67
   2-Oxoglutarate + L-Leucine <=> 4-Methyl-2-oxopentanoate + L-Glutamate  (cytosol)
   Genes: WP_004855641.1

7. L leucine dehydrogenase, EC 1.4.1.9
   H2O + L-Leucine + NAD+ <=> 4-Methyl-2-oxopentanoate + H+ + NADH + Ammonium  (cytosol)

8. L-threonine deaminase, EC 4.3.1.19
   L-Threonine => 2-Oxobutanoate + Ammonium  (cytosol)
   Genes: WP_004855766.1

9. 2-aceto-2-hydroxybutanoate synthase, EC 2.2.1.6
   2-Oxobutanoate + H+ + Pyruvate => (S)-2-Aceto-2-hydroxybutanoate + CO2  (cytosol)

10. Ketol-acid reductoisomerase (2-Acetolactate), EC 1.1.1.86
   (S)-2-Aceto-2-hydroxybutanoate + H+ + NADPH <=> (R)-2,3-Dihydroxy-3-methylpentanoate + NADP+  (cytosol)
   Genes: WP_004855793.1

11. Dihydroxy-acid dehydratase (2,3-dihydroxy-3-methylpentanoate), EC 4.2.1.9
   (R)-2,3-Dihydroxy-3-methylpentanoate => (S)-3-Methyl-2-oxopentanoate + H2O  (cytosol)
   Genes: WP_004856121.1

Subsystem: Valine, leucine, and isoleucine metabolism